Organism: Paenirhodobacter populi. Proteins placed by automatic annotation (unreviewed entries).

Sub-pathway: L-histidine from 5-phospho-alpha-D-ribose 1-diphosphate
Step 1 of 9: ATP phosphoribosyltransferase (EC 2.4.2.17). Genes: D2T33_11165 (A0A443IUL5)
  1-(5-phospho-beta-D-ribosyl)-ATP + diphosphate = 5-phospho-alpha-D-ribose 1-diphosphate + ATP [RHEA:18473]
Step 2 of 9: phosphoribosyl-ATP diphosphatase (EC 3.6.1.31). Genes: hisE (D2T33_11030, A0A443K9E7)
  1-(5-phospho-beta-D-ribosyl)-ATP + H2O = 1-(5-phospho-beta-D-ribosyl)-5'-AMP + diphosphate + H(+) [RHEA:22828]
Step 3 of 9: phosphoribosyl-AMP cyclohydrolase (EC 3.5.4.19); phosphoribosyl-ATP diphosphatase (EC 3.6.1.31). Genes: hisI (D2T33_12470, A0A443IS40)
  1-(5-phospho-beta-D-ribosyl)-5'-AMP + H2O = 1-(5-phospho-beta-D-ribosyl)-5-[(5-phospho-beta-D-ribosylamino)methylideneamino]imidazole-4-carboxamide [RHEA:20049]
  1-(5-phospho-beta-D-ribosyl)-ATP + H2O = 1-(5-phospho-beta-D-ribosyl)-5'-AMP + diphosphate + H(+) [RHEA:22828]
Step 4 of 9: 1-(5-phosphoribosyl)-5-[(5-phosphoribosylamino)methylideneamino]imidazole-4-carboxamide isomerase (EC 5.3.1.16). Genes: hisA (D2T33_11020, A0A443IUH6)
  1-(5-phospho-beta-D-ribosyl)-5-[(5-phospho-beta-D-ribosylamino)methylideneamino]imidazole-4-carboxamide = 5-[(5-phospho-1-deoxy-D-ribulos-1-ylimino)methylamino]-1-(5-phospho-beta-D-ribosyl)imidazole-4-carboxamide [RHEA:15469]
Step 5 of 9: imidazole glycerol-phosphate synthase (EC 4.3.2.10). Genes: hisF (D2T33_11025, A0A443IUK2)
  5-[(5-phospho-1-deoxy-D-ribulos-1-ylimino)methylamino]-1-(5-phospho-beta-D-ribosyl)imidazole-4-carboxamide + L-glutamine = D-erythro-1-(imidazol-4-yl)glycerol 3-phosphate + 5-amino-1-(5-phospho-beta-D-ribosyl)imidazole-4-carboxamide + L-glutamate + H(+) [RHEA:24793]
Step 5 of 9: imidazole glycerol-phosphate synthase (EC 4.3.2.10); glutaminase (EC 3.5.1.2). Genes: hisH (D2T33_11015, A0A443IUI3)
  5-[(5-phospho-1-deoxy-D-ribulos-1-ylimino)methylamino]-1-(5-phospho-beta-D-ribosyl)imidazole-4-carboxamide + L-glutamine = D-erythro-1-(imidazol-4-yl)glycerol 3-phosphate + 5-amino-1-(5-phospho-beta-D-ribosyl)imidazole-4-carboxamide + L-glutamate + H(+) [RHEA:24793]
  L-glutamine + H2O = L-glutamate + NH4(+) [RHEA:15889]
Step 6 of 9: imidazoleglycerol-phosphate dehydratase (EC 4.2.1.19). Genes: hisB (D2T33_11010, A0A443IUG9)
  D-erythro-1-(imidazol-4-yl)glycerol 3-phosphate = 3-(imidazol-4-yl)-2-oxopropyl phosphate + H2O [RHEA:11040]
Step 7 of 9: histidinol-phosphate transaminase (EC 2.6.1.9). Genes: hisC (D2T33_09985, A0A443IVB3)
  L-histidinol phosphate + 2-oxoglutarate = 3-(imidazol-4-yl)-2-oxopropyl phosphate + L-glutamate [RHEA:23744]
Step 9 of 9: histidinol dehydrogenase (EC 1.1.1.23). Genes: hisD (D2T33_06915, A0A443IZ76)
  L-histidinol + 2 NAD(+) + H2O = L-histidine + 2 NADH + 3 H(+) [RHEA:20641]

Pathway: L-histidine biosynthesis (amino-acid biosynthesis) in Paenirhodobacter populi.
